Organism: Phyllostachys edulis
Source: MosobambooCyc enzyme list, placed on PMN pathways by enzyme name (computationally predicted pathway/genome database)

Reaction steps:
1. a plant soluble heteroglycan + maltose <=> a plant soluble heteroglycan + D-glucopyranose (EC 2.4.1.25)
   no enzyme is linked to this step in the database
2. D-glucopyranose + ATP => D-glucopyranose 6-phosphate + ADP + H+ (EC 2.7.1.1, 2.7.1.2)
   enzyme: hexokinase, encoded by PH02Gene47705, PH02Gene46796, PH02Gene41019, PH02Gene46133, PH02Gene48829, PH02Gene24831, PH02Gene08187, PH02Gene45438, PH02Gene12548, PH02Gene33285, PH02Gene23903, PH02Gene23904, PH02Gene31153, PH02Gene39565, PH02Gene06290, PH02Gene46276, PH02Gene08025, PH02Gene15132, PH02Gene40020, PH02Gene27445, PH02Gene29892
3. D-glucopyranose 6-phosphate <=> α-D-glucopyranose 1-phosphate (EC 5.4.2.2)
   enzyme: phosphoglucomutase, encoded by PH02Gene47348, PH02Gene09907, PH02Gene14975, PH02Gene21907, PH02Gene33635, PH02Gene15658, PH02Gene35802, PH02Gene40543, PH02Gene18458, PH02Gene44935, PH02Gene20393
4. a plant soluble heteroglycan + phosphate => a plant soluble heteroglycan + α-D-glucopyranose 1-phosphate (EC 2.4.1.1)
   no enzyme is linked to this step in the database
   follows step 1
5. α-D-glucopyranose 1-phosphate + UTP + H+ <=> UDP-α-D-glucose + diphosphate (EC 2.7.7.64, 2.7.7.9)
   no enzyme is linked to this step in the database
   follows step 3
6. α-D-glucose 6-phosphate <=> β-D-fructofuranose 6-phosphate (EC 5.3.1.9)
   enzyme: glucose-6-phosphate isomerase, encoded by PH02Gene23380, PH02Gene23381, PH02Gene01289, PH02Gene46438, PH02Gene13448, PH02Gene13842, PH02Gene13843, PH02Gene28515, PH02Gene19912
   follows step 2
7. UDP-α-D-glucose + β-D-fructofuranose 6-phosphate => sucrose 6F-phosphate + UDP + H+ (EC 2.4.1.14)
   enzyme: sucrose phosphate synthase, encoded by PH02Gene11187, PH02Gene05747, PH02Gene30638, PH02Gene04786, PH02Gene40324, PH02Gene07829, PH02Gene18446, PH02Gene01763, PH02Gene48496, PH02Gene37903, PH02Gene13886, PH02Gene07232
   follows step 5
8. sucrose 6F-phosphate + H2O => sucrose + phosphate (EC 3.1.3.24)
   enzyme: sucrose phosphate phosphatase, encoded by PH02Gene29702, PH02Gene17386, PH02Gene19045

Genes (56): PH02Gene47705, PH02Gene46796, PH02Gene41019, PH02Gene46133, PH02Gene48829, PH02Gene24831, PH02Gene08187, PH02Gene45438, PH02Gene12548, PH02Gene33285, PH02Gene23903, PH02Gene23904, PH02Gene31153, PH02Gene39565, PH02Gene06290, PH02Gene46276, PH02Gene08025, PH02Gene15132, PH02Gene40020, PH02Gene27445, PH02Gene29892, PH02Gene47348, PH02Gene09907, PH02Gene14975, PH02Gene21907, PH02Gene33635, PH02Gene15658, PH02Gene35802, PH02Gene40543, PH02Gene18458, PH02Gene44935, PH02Gene20393, PH02Gene23380, PH02Gene23381, PH02Gene01289, PH02Gene46438, PH02Gene13448, PH02Gene13842, PH02Gene13843, PH02Gene28515, PH02Gene19912, PH02Gene11187, PH02Gene05747, PH02Gene30638, PH02Gene04786, PH02Gene40324, PH02Gene07829, PH02Gene18446, PH02Gene01763, PH02Gene48496, PH02Gene37903, PH02Gene13886, PH02Gene07232, PH02Gene29702, PH02Gene17386, PH02Gene19045

Pathway name: sucrose biosynthesis II

Identifier: PWY-7238
Synonyms: sucrose biosynthesis II (from starch degradation intermediates); sucrose biosynthesis II (plant cytosol)
Pathway class: Sucrose Biosynthesis
Linked pathways: maltose -> TRANS-RXN-239 -> starch degradation II; D-glucopyranose -> starch degradation II -> glucose [in] => glucose [out]
Expected taxonomic range: Viridiplantae
Evidence in the reference record: experimental
References: PMID 16661543, 17080591, 20696445, 14996213, 23393426, 16640603, 16980562

Summary (from the reference record of this pathway):
General Background Sucrose is an important disaccharide in plants and plays a major role in moving carbon through the plant via the phloem from "source" tissues such as photosynthesizing leaves to "sink" tissues such as roots [PMID 23393426]. In the light, triose phosphate, the product of photosynthetic carbon fixation, is transported from the chloroplast into the cytoplasm where it is transformed to hexose phosphate by enzymes of the gluconeogenesis pathway. These hexoses are then used in sucrose biosynthesis. However, as shown in this pathway, sucrose is also produced from the degradation of starch reserves using maltose and β-D-glucopyranose exported from the chloroplast [PMID 23393426]. About This Pathway During starch breakdown in the chloroplast, maltose and β-D-glucopyranose are liberated through a cascade of different enzymatic reactions. maltose can then be transported to the cytosol via MEX1 while β-D-glucopyranose can be transported by pGlcT. In the cytosol, the maltose is used by DPE2 to attach glucosyl units to the poorly defined class of compounds referred to as Soluble HeteroGlycans (SHG). This liberates one glucose directly, but PHS2 can also liberate the deposited glucose from SHG in the form of α-D-glucopyranose 1-phosphate [PMID 16980562, 23393426, 16640603]. This can then be used in a series of reactions shared with the other sucrose biosynthesis pathway. Namely, α-D-glucopyranose 1-phosphate can be converted to UDP-α-D-glucose and then sucrose via a sucrose 6F-phosphate intermediate. Meanwhile, the β-D-glucopyranose derived from starch degradation can be converted to β-D-glucose 6-phosphate vias the activity of cytosolic hexokinase. This product can also then be funneled toward the production of α-D-glucopyranose 1-phosphate via the activity of a phosphoglucomutase. There is another enzyme that can form sucrose - EC 2.4.1.13, sucrose synthase. However, the name of this latter enzyme is misleading, since it has been shown that under most physiological conditions it catalyzes a sucrose cleavage reaction, and is thus involved in sucrose degradation (see sucrose degradation II (sucrose synthase)).
